Chloroalkane and chloroalkene degradation - Xenorhabdus nematophila ATCC 19061
KEGG pathway xne00625
Organism: Xenorhabdus nematophila ATCC 19061 (Prokaryotes > Bacteria > Enterobacteria > Xenorhabdus)
Genes are placed on KEGG's reference pathway by orthology. The organism may not use every step.
Class: Metabolism > Xenobiotics biodegradation and metabolism

## Reactions
  Chloroacetaldehyde => Chloroacetic acid. Chloroacetaldehyde + NAD+ + H2O <=> Chloroacetic acid + NADH + H+ (R05286, EC 1.2.1.3). Catalysed by aldehyde dehydrogenase (NAD+): aldB (XNC1_0875).
  trans-3-Chloro-2-propene-1-ol => trans-3-Chloroallyl aldehyde. trans-3-Chloro-2-propene-1-ol + NAD+ <=> trans-3-Chloroallyl aldehyde + NADH + H+ (R05233, EC 1.1.1.1). Catalysed by S-(hydroxymethyl)glutathione dehydrogenase / alcohol dehydrogenase: adhC (XNC1_2054); acetaldehyde dehydrogenase / alcohol dehydrogenase: adhE (XNC1_2481); alcohol dehydrogenase: yiaY (XNC1_1507).
  trans-3-Chloroallyl aldehyde => trans-3-Chloroacrylic acid. trans-3-Chloroallyl aldehyde + H2O <=> trans-3-Chloroacrylic acid + 2 H+ (R05237, EC 1.2.1.3). Catalysed by aldehyde dehydrogenase (NAD+): aldB.
  cis-3-Chloro-2-propene-1-ol => cis-3-Chloroallyl aldehyde. cis-3-Chloro-2-propene-1-ol + NAD+ <=> cis-3-Chloroallyl aldehyde + NADH + H+ (R05234, EC 1.1.1.1). Catalysed by S-(hydroxymethyl)glutathione dehydrogenase / alcohol dehydrogenase: adhC; acetaldehyde dehydrogenase / alcohol dehydrogenase: adhE; alcohol dehydrogenase: yiaY.
  cis-3-Chloroallyl aldehyde => cis-3-Chloroacrylic acid. cis-3-Chloroallyl aldehyde + H2O <=> cis-3-Chloroacrylic acid + 2 H+ (R05238, EC 1.2.1.3). Catalysed by aldehyde dehydrogenase (NAD+): aldB.
